Organism: Zoysia japonica ssp. nagirizaki
Source: MapMan bin assignment (PLAZA 5.0)

ATR-ATRIP sensor complex (1):
Zjn_sc00008.1.g00440.1.sm.mkhc

9-1-1 sensor complex (4):
Zjn_sc00003.1.g00770.1.am.mk, Zjn_sc00004.1.g05160.1.am.mk, Zjn_sc00067.1.g02250.1.sm.mkhc, Zjn_sc04270.1.g00010.1.am.mk

9-1-1 complex recruiting factor (1):
Zjn_sc00002.1.g08670.1.sm.mkhc

Factor (1):
Zjn_sc00140.1.g00240.1.sm.mkhc

MapMan bin: DNA damage response > DNA damage sensing and signalling > DNA damage checkpoint activation
Identifier: 14.1.3
Parent bin: DNA damage response > DNA damage sensing and signalling
Child terms with annotated genes: DNA damage response > DNA damage sensing and signalling > DNA damage checkpoint activation > ATR-ATRIP DNA damage sensor complex (1); DNA damage response > DNA damage sensing and signalling > DNA damage checkpoint activation > 9-1-1 DNA damage sensor complex (4); DNA damage response > DNA damage sensing and signalling > DNA damage checkpoint activation > 9-1-1 complex recruiting factor (RAD17) (1); DNA damage response > DNA damage sensing and signalling > DNA damage checkpoint activation > checkpoint activation factor (MEI1) (1)
